EMBL GEMs Mucilaginibacter mallensis MP1X4: Vitamins and Cofactor Biosynthesis
Organism: Mucilaginibacter mallensis MP1X4
8 reactions and 7 genes.
The model file names no subsystems; reactions are grouped by the subsystem or pathway that their identifiers have in BiGG, VMH, KEGG or MetaCyc, so a group may be only a fragment of its pathway.

- Chorismate + H+ + IMP + Phosphoenolpyruvate → CO2 + 2 Phosphate + Pyruvate + Futalosine in the cytosol. Futalosine synthase, encoded by WP_091372236.1.
- H2O + Futalosine → Hypoxanthine + De-hypoxanthine futalosine in the cytosol. Futalosine hydrolase (EC 3.2.2.26), encoded by WP_091378253.1.
- 2 S-Adenosyl-L-methionine + 2 Flavodoxin reduced + De-hypoxanthine futalosine → 2 5'-Deoxyadenosine + 2 Flavodoxin semi oxidized + 2 L-Methionine + Cyclic de-hypoxanthine futalosine in the cytosol. Dehypoxanthinylfutalosine cyclase, encoded by WP_091372239.1 or WP_091375222.1.
- Cyclic de-hypoxanthine futalosine → 1,4-Dihydroxy-2-naphthoate + D-Glyceraldehyde in the cytosol. 1,4-dihydroxy-6-naphthoate synthase, encoded by WP_091378250.1.
- 4-Amino-5-hydroxymethyl-2-methylpyrimidine + CTP → 4-Amino-2-methyl-5-phosphomethylpyrimidine + CDP + H+ in the cytosol. Hydroxymethylpyrimidine kinase (CTP), encoded by WP_091373194.1.
- 4-Amino-5-hydroxymethyl-2-methylpyrimidine + UTP → 4-Amino-2-methyl-5-phosphomethylpyrimidine + H+ + UDP in the cytosol. Hydroxymethylpyrimidine kinase (UTP), encoded by WP_091373194.1.
- 4-Amino-5-hydroxymethyl-2-methylpyrimidine + GTP → 4-Amino-2-methyl-5-phosphomethylpyrimidine + GDP + H+ in the cytosol. Hydroxymethylpyrimidine kinase (GTP), encoded by WP_091373194.1.
- D-4'-Phosphopantothenate + CTP + L-Cysteine → N-((R)-4-Phosphopantothenoyl)-L-cysteine + CDP + H+ + Phosphate in the cytosol. Phosphopantothenate-cysteine ligase (EC 6.3.2.5), encoded by WP_091376451.1.